Pathway: Other types of O-glycan biosynthesis - Micromonospora craniellae
KEGG pathway mcra00514
Organism: Micromonospora craniellae (Prokaryotes > Bacteria > Actinomycetota > Micromonospora)
The steps and any description are KEGG's general ones. This genome's genes are matched to them by orthology.
Class: Metabolism > Glycan biosynthesis and metabolism

[Reactions]
Dolichyl phosphate D-mannose + [Protein]-L-serine <=> Dolichyl phosphate + G13027 (R07620, EC 2.4.1.109). Catalysed by dolichyl-phosphate-mannose-protein mannosyltransferase: ID554_09065.
